Redox homeostasis > tocopherol biosynthesis > phytol kinase (VTE5)
Lupinus albus, MapMan bin assignment (PLAZA 5.0)

Identifier: 10.6.7
Parent bin: Redox homeostasis > tocopherol biosynthesis

Genes assigned to this bin (2):
- Lalb_Chr02g0151211
- Lalb_Chr18g0051201
